# Glutathione metabolism - Thiocystis violascens
KEGG pathway tvi00480
Organism: Thiocystis violascens (Prokaryotes > Bacteria > other Gammaproteobacteria > Thiocystis)
The steps and any description are KEGG's general ones. This genome's genes are matched to them by orthology.
Class: Metabolism > Metabolism of other amino acids

Glutathione biosynthesis, glutamate => glutathione (module M00118, complete in this genome)
(1) L-Glutamate => gamma-L-Glutamyl-L-cysteine. ATP + L-Glutamate + L-Cysteine <=> ADP + Orthophosphate + gamma-L-Glutamyl-L-cysteine (R00894, EC 6.3.2.2). Catalysed by glutamate---cysteine ligase: Thivi_3368.
(2) gamma-L-Glutamyl-L-cysteine => Glutathione. ATP + gamma-L-Glutamyl-L-cysteine + Glycine <=> ADP + Orthophosphate + Glutathione (R00497, EC 6.3.2.3). Catalysed by glutathione synthase: Thivi_3308.

Further reactions
  Glutathione => Glutathione disulfide. Hydrogen peroxide + 2 Glutathione <=> Glutathione disulfide + 2 H2O (R00274, EC 1.11.1.9). Catalysed by glutathione peroxidase: Thivi_0890.
  Glutathione => Cys-Gly + L-Glutamate. Glutathione + H2O <=> Cys-Gly + L-Glutamate (R00494, EC 3.4.19.13). Catalysed by gamma-glutamyltranspeptidase / glutathione hydrolase: Thivi_2993.
  Cys-Gly => Glycine + L-Cysteine. Cys-Gly + H2O <=> L-Cysteine + Glycine (R00899, EC 3.4.11.1, 3.4.11.2). Catalysed by leucyl aminopeptidase: Thivi_1805; aminopeptidase N: Thivi_0728, Thivi_1883.
  Glutathione + L-Amino acid => (5-L-Glutamyl)-L-amino acid + Cys-Gly. Glutathione + L-Amino acid <=> Cys-Gly + (5-L-Glutamyl)-L-amino acid (R01262, EC 2.3.2.2). Catalysed by gamma-glutamyltranspeptidase / glutathione hydrolase: Thivi_2993.
  R-S-Glutathione => R-S-Cysteinylglycine + L-Glutamate. R-S-Glutathione + H2O <=> R-S-Cysteinylglycine + L-Glutamate (R03916, EC 2.3.2.2). Catalysed by gamma-glutamyltranspeptidase / glutathione hydrolase: Thivi_2993.
  R-S-Cysteinylglycine => S-Substituted L-cysteine + Glycine. R-S-Cysteinylglycine + H2O <=> S-Substituted L-cysteine + Glycine (R04951, EC 3.4.11.1, 3.4.11.2). Catalysed by leucyl aminopeptidase: Thivi_1805; aminopeptidase N: Thivi_0728, Thivi_1883.
  NADP+ => NADPH. Isocitrate + NADP+ <=> 2-Oxoglutarate + CO2 + NADPH + H+ (R00267, EC 1.1.1.42). Catalysed by isocitrate dehydrogenase: Thivi_4572.
  NADP+ => NADPH. 6-Phospho-D-gluconate + NADP+ <=> D-Ribulose 5-phosphate + CO2 + NADPH + H+ (R01528, EC 1.1.1.44). Catalysed by 6-phosphogluconate dehydrogenase: Thivi_4625.
  NADP+ => NADPH. beta-D-Glucose 6-phosphate + NADP+ <=> D-Glucono-1,5-lactone 6-phosphate + NADPH + H+ (R02736, EC 1.1.1.363, 1.1.1.49). Catalysed by glucose-6-phosphate 1-dehydrogenase: Thivi_0103.
  Putrescine => Spermidine. S-Adenosylmethioninamine + Putrescine <=> 5'-Methylthioadenosine + Spermidine (R01920, EC 2.5.1.16). Catalysed by spermidine synthase: Thivi_2915, Thivi_3471.
  Cadaverine => Aminopropylcadaverine. S-Adenosylmethioninamine + Cadaverine <=> 5'-Methylthioadenosine + Aminopropylcadaverine (R08359, EC 2.5.1.16). Catalysed by spermidine synthase: Thivi_2915, Thivi_3471.

Modules complete in this genome
  Glutathione biosynthesis, glutamate => glutathione (M00118)
